# Nitrogen metabolism - Rhizobium brockwellii
KEGG pathway rbw00910
Organism: Rhizobium brockwellii (Prokaryotes > Bacteria > Alphaproteobacteria > Rhizobium)
Projected from a reference pathway through KEGG orthologs, so not all of it need apply to this organism.
Class: Metabolism > Energy metabolism

Assimilatory nitrate reduction, nitrate => ammonia (module M00531, complete in this genome)
(1) Nitrate <=> Nitrite. Nitrite + Acceptor + H2O <=> Nitrate + Reduced acceptor (R00798, EC 1.7.99.-). Catalysed by assimilatory nitrate reductase catalytic subunit: RLCC275e_08025.
(2) Nitrite => Ammonia. Ammonia + 3 NAD+ + 2 H2O <=> Nitrite + 3 NADH + 3 H+ (R00787, EC 1.7.1.4). Catalysed by nitrite reductase [NAD(P)H] small subunit: nirD (RLCC275e_08030); nitrite reductase [NAD(P)H] large subunit: RLCC275e_08035. Alternatively: Ammonia + 3 NADP+ + 2 H2O <=> Nitrite + 3 NADPH + 3 H+ (R00789, EC 1.7.1.4). Catalysed by nitrite reductase [NAD(P)H] small subunit: nirD; nitrite reductase [NAD(P)H] large subunit: RLCC275e_08035.

Further reactions
- Nitrogen => Ammonia. 16 ATP + Nitrogen + 8 Reduced ferredoxin + 8 H+ + 16 H2O <=> 16 Orthophosphate + 16 ADP + 8 Oxidized ferredoxin + 2 Ammonia + Hydrogen (R05185, EC 1.18.6.1). Catalysed by nitrogenase molybdenum-iron protein alpha chain: nifD (RLCC275e_33610); nitrogenase iron protein NifH: nifH (RLCC275e_33605); nitrogenase molybdenum-iron protein beta chain: nifK (RLCC275e_33615).
- Ammonia => L-Glutamine. ATP + L-Glutamate + Ammonia <=> ADP + Orthophosphate + L-Glutamine (R00253, EC 6.3.1.2). Catalysed by glutamine synthetase: RLCC275e_01885, RLCC275e_05575, glnA (RLCC275e_09850), RLCC275e_14655, RLCC275e_16115, glnT (RLCC275e_30225).
- L-Glutamate <=> Ammonia. L-Glutamate + NAD+ + H2O <=> 2-Oxoglutarate + Ammonia + NADH + H+ (R00243, EC 1.4.1.2). Catalysed by glutamate dehydrogenase: RLCC275e_21770.
- L-Glutamate <=> Ammonia. L-Glutamate + NADP+ + H2O <=> 2-Oxoglutarate + Ammonia + NADPH + H+ (R00248, EC 1.4.1.13). Catalysed by glutamate synthase (NADPH) large chain: gltB (RLCC275e_18505); glutamate synthase (NADPH) small chain: RLCC275e_18500.
- L-Glutamine => L-Glutamate. 2 L-Glutamate + NADP+ <=> L-Glutamine + 2-Oxoglutarate + NADPH + H+ (R00114, EC 1.4.1.13). Catalysed by glutamate synthase (NADPH) large chain: gltB; glutamate synthase (NADPH) small chain: RLCC275e_18500.
- CO2 => HCO3-. HCO3- + H+ <=> CO2 + H2O (R10092, EC 4.2.1.1). Catalysed by carbonic anhydrase: RLCC275e_21755.
- 2-Nitropropane => Nitrite. Ethylnitronate + Oxygen + Reduced FMN <=> Acetaldehyde + Nitrite + FMN + H2O (R00025, EC 1.13.12.16). Catalysed by nitronate monooxygenase: RLCC275e_00785, RLCC275e_09385.
- Formamide => Ammonia + Formate. Formamide + H2O <=> Formate + Ammonia (R00524, EC 3.5.1.49). Catalysed by formamidase: RLCC275e_32370.
- Nitrile => Ammonia. Nitrile + 2 H2O <=> Carboxylate + Ammonia (R00540, EC 3.5.5.1). Catalysed by nitrilase: RLCC275e_01410.

Other genes on the map
- RLCC275e_08040: NarK/NasA family nitrate transporter [K02575]
- RLCC275e_32335: ABC transporter substrate-binding protein [K15576]
- ntrB (RLCC275e_32340): nitrate ABC transporter permease [K15577]
- RLCC275e_32345: ABC transporter ATP-binding protein [K15578; EC 7.3.2.4]

Modules complete in this genome
- Assimilatory nitrate reduction, nitrate => ammonia (M00531)
- Nitrogen fixation, nitrogen => ammonia (M00175)
